Arginine and proline metabolism in Paenibacillus dendritiformis C454
Subsystem of EMBL GEMs Paenibacillus dendritiformis C454, a genome-scale metabolic model of Paenibacillus dendritiformis C454. It holds 30 reactions and 34 genes.
The model file names no subsystems; reactions are grouped by the subsystem or pathway that their identifiers have in BiGG, VMH, KEGG or MetaCyc, so a group may be only a fragment of its pathway.

- N2-Acetyl-L-ornithine + H2O → Acetate + Ornithine in the cytosol. Acetylornithine deacetylase (EC 3.5.1.16), no gene assigned.
- Carbamoyl phosphate + Ornithine ⇌ L-Citrulline + H+ + Phosphate in the cytosol. Ornithine carbamoyltransferase (EC 2.1.3.3), encoded by WP_006674750.1.
- L-Aspartate + ATP + L-Citrulline → AMP + N(omega)-(L-Arginino)succinate + H+ + Diphosphate in the cytosol. Argininosuccinate synthase (EC 6.3.4.5), encoded by WP_006674749.1.
- N(omega)-(L-Arginino)succinate ⇌ L-Arginine + Fumarate in the cytosol. Argininosuccinate lyase (EC 4.3.2.1), encoded by WP_006674748.1 or WP_006674998.1.
- L-Arginine + H+ → Agmatine + CO2 in the cytosol. Arginine decarboxylase (EC 4.1.1.19), encoded by WP_006678188.1 or WP_006680038.1.
- Agmatine + H2O → Putrescine + Urea in the cytosol. Agmatinase (EC 3.5.3.11), encoded by WP_006678675.1.
- 2-Oxoglutarate + Putrescine → 4-Aminobutanal + L-Glutamate in the cytosol. Putrescine Transaminase (EC 2.6.1.82), no gene assigned.
- 4-Aminobutanal + H2O + NAD+ → 4-Aminobutanoate + 2 H+ + NADH in the cytosol. Aminobutyraldehyde dehydrogenase (EC 1.2.1.3), encoded by WP_006676032.1 or WP_006677738.1 or WP_006679153.1.
- Acetyl-CoA + L-Glutamate → N-Acetyl-L-glutamate + CoA + H+ in the cytosol. N-acetylglutamate synthase (EC 2.3.1.1), encoded by WP_006674753.1 or WP_006676264.1.
- N-Acetyl-L-glutamate + ATP → N-Acetyl-L-glutamyl 5-phosphate + ADP in the cytosol. Acetylglutamate kinase (EC 2.7.2.8), encoded by WP_083835469.1.
- N-Acetyl-L-glutamate 5-semialdehyde + NADP+ + Phosphate ⇌ N-Acetyl-L-glutamyl 5-phosphate + H+ + NADPH in the cytosol. N-acetyl-g-glutamyl-phosphate reductase (EC 1.2.1.38), encoded by WP_006674754.1.
- N2-Acetyl-L-ornithine + 2-Oxoglutarate ⇌ N-Acetyl-L-glutamate 5-semialdehyde + L-Glutamate in the cytosol. Acetylornithine transaminase (EC 2.6.1.11), encoded by WP_006674751.1.
- ATP + L-Glutamate → ADP + L-Glutamate 5-phosphate in the cytosol. Glutamate 5-kinase (EC 2.7.2.11), encoded by WP_006679899.1.
- L-Glutamate 5-phosphate + H+ + NADPH → L-Glutamate 5-semialdehyde + NADP+ + Phosphate in the cytosol. Glutamate-5-semialdehyde dehydrogenase (EC 1.2.1.41), encoded by WP_006679900.1.
- L-Glutamate 5-semialdehyde → 1-Pyrroline-5-carboxylate + H+ + H2O in the cytosol. L-glutamate 5-semialdehyde dehydratase (spontaneous), spontaneous (no gene).
- 1-Pyrroline-5-carboxylate + 2 H2O + NAD+ → L-Glutamate + H+ + NADH in the cytosol. 1-pyrroline-5-carboxylate dehydrogenase (EC 1.5.1.12), encoded by WP_006674878.1.
- L-Glutamate + 2-keto-4-methylthiobutyrate → 2-Oxoglutarate + L-Methionine in the cytosol. 2-keto-4-methylthiobutyrate transamination (EC 2.6.1.5, 2.6.1.57), encoded by WP_006675548.1.
- 1-Pyrroline-5-carboxylate + 2 H+ + NADPH → NADP+ + L-Proline in the cytosol. Pyrroline-5-carboxylate reductase (EC 1.5.1.2), encoded by WP_006676281.1 or WP_006679901.1.
- 1-Pyrroline-5-carboxylate + 2 H+ + NADH → NAD+ + L-Proline in the cytosol. Pyrroline-5-carboxylate reductase(nadh) (EC 1.5.99.8), encoded by WP_006676281.1.
- S-Adenosylmethioninamine + Putrescine → 5-Methylthioadenosine + H+ + Spermidine in the cytosol. Spermidine synthase (EC 2.5.1.16), encoded by WP_006678674.1.
- 5-Methylthioadenosine + H2O → 5-Methylthio-D-ribose + Adenine in the cytosol. Methylthioadenosine nucleosidase (EC 3.2.2.9), encoded by WP_040734113.1.
- 5-Methylthio-D-ribose + ATP → ADP + H+ + 5-Methylthio-5-deoxy-D-ribose 1-phosphate in the cytosol. 5-methylthioribose kinase (EC 2.7.1.100), encoded by WP_006674985.1.
- 5-Methylthio-5-deoxy-D-ribose 1-phosphate ⇌ 5-Methylthio-5-deoxy-D-ribulose 1-phosphate in the cytosol. 5-methylthioribose-1-phosphate isomerase (EC 5.3.1.23), encoded by WP_006677544.1.
- 5-Methylthio-5-deoxy-D-ribulose 1-phosphate → H2O + 2,3-diketo-5-methylthio-1-phosphopentane in the cytosol. 5-Methylthio-5-deoxy-D-ribulose 1-phosphate dehydratase (EC 4.2.1.109), encoded by WP_006679904.1.
- H+ + Ornithine → CO2 + Putrescine in the cytosol. Ornithine Decarboxylase (EC 4.1.1.17), encoded by WP_006678188.1.
- S-Adenosyl-L-methionine + H+ → S-Adenosylmethioninamine + CO2 in the cytosol. Adenosylmethionine decarboxylase (EC 4.1.1.50), encoded by WP_006676661.1 or WP_006677417.1.
- H2O + L-Prolinylglycine → Glycine + L-Proline in the cytosol. Aminopeptidase (pro-gly), encoded by WP_006675209.1 or WP_006676364.1.
- 2 ATP + L-Glutamine + H2O + Bicarbonate → 2 ADP + Carbamoyl phosphate + L-Glutamate + 2 H+ + Phosphate in the cytosol. Carbamoyl-phosphate synthase (glutamine-hydrolysing) (EC 6.3.5.5), encoded by WP_006675659.1 and WP_006675660.1.
- H2O + NAD+ + Succinic semialdehyde → 2 H+ + NADH + Succinate in the cytosol. Succinate-semialdehyde dehydrogenase (NAD) (EC 1.2.1.24), encoded by WP_006678493.1 or WP_040734502.1.
- H2O + NADP+ + Succinic semialdehyde → 2 H+ + NADPH + Succinate in the cytosol. Succinate-semialdehyde dehydrogenase (NADP) (EC 1.2.1.79), encoded by WP_006679153.1 or WP_040734502.1.